Gut microbiome atlas model msp_1083: Aminobenzoate degradation
Organism: unclassified Alistipes (metagenomic species pangenome msp_1083)
4 reactions.
The model file names no subsystems; reactions are grouped by the subsystem or pathway that their identifiers have in BiGG, VMH, KEGG or MetaCyc, so a group may be only a fragment of its pathway.

1. 4-Hydroxybenzoate carboxy-lyase (rxn00921), EC 4.1.1.61
   H+ + 4-Hydroxybenzoate -> CO2 + Phenol  (cytosol)

2. 4-Nitrophenyl phosphate phosphohydrolase (rxn02166), EC 3.1.3.1, 3.1.3.2, 3.1.3.41
   H2O + 4-Nitrophenyl phosphate -> Phosphate + H+ + PNP  (cytosol)

3. NADPH:p-benzoquinone oxidoreductase (rxn03558), EC 1.6.5.6, 1.6.5.2
   NADPH + H+ + Chinone -> NADP + Quinol  (cytosol)

4. Nitrile aminohydrolase (rxn03870), EC 3.5.5.1
   2 H2O + Cyanobenzene <-> NH3 + Benzoate  (cytosol)